UDP-alpha-D-glucuronate biosynthesis in Flavobacterium chilense

Class: Nucleotide-sugar biosynthesis. Proteins placed by automatic annotation (unreviewed entries).

Sub-pathway: UDP-alpha-D-glucuronate from UDP-alpha-D-glucose
Step 1 of 1: UDP-glucose 6-dehydrogenase (EC 1.1.1.22). Genes: SAMN05444484_104343 (A0A1M7GTZ6)
  UDP-alpha-D-glucose + 2 NAD(+) + H2O = UDP-alpha-D-glucuronate + 2 NADH + 3 H(+) [RHEA:23596]
